# Protein biosynthesis > organelle machinery > mitochondrial ribosome > large ribosomal subunit proteome > component mtRPL11

Organism: Punica granatum
Source: MapMan bin assignment (PLAZA 5.0)

Genes assigned to this bin (1):
- PGR042G2789

Identifier: 17.7.1.1.11
Parent bin: Protein biosynthesis > organelle machinery > mitochondrial ribosome > large ribosomal subunit proteome
